Histidine metabolism in Acetobacterium bakii DSM 8239
Subsystem of EMBL GEMs Acetobacterium bakii DSM 8239, a genome-scale metabolic model of Acetobacterium bakii DSM 8239. It holds 9 reactions and 10 genes.
The model file names no subsystems; reactions are grouped by the subsystem or pathway that their identifiers have in BiGG, VMH, KEGG or MetaCyc, so a group may be only a fragment of its pathway.

- 1-(5-Phosphoribosyl)-5-[(5-phosphoribosylamino)methylideneamino]imidazole-4-carboxamide ⇌ 5-[(5-phospho-1-deoxyribulos-1-ylamino)methylideneamino]-1-(5-phosphoribosyl)imidazole-4-carboxamide in the cytosol. 1-(5-phosphoribosyl)-5-[(5-phosphoribosylamino)methylideneamino)imidazole-4-carboxamide isomerase (EC 5.3.1.16), encoded by WP_050739872.1.
- L-Glutamine + 5-[(5-phospho-1-deoxyribulos-1-ylamino)methylideneamino]-1-(5-phosphoribosyl)imidazole-4-carboxamide → 5-Amino-1-(5-Phospho-D-ribosyl)imidazole-4-carboxamide + D-erythro-1-(Imidazol-4-yl)glycerol 3-phosphate + L-Glutamate + H+ in the cytosol. Imidazole-glycerol-3-phosphate synthase (EC 4.1.3.-), encoded by WP_050739871.1 and WP_050739873.1.
- D-erythro-1-(Imidazol-4-yl)glycerol 3-phosphate → H2O + 3-(Imidazol-4-yl)-2-oxopropyl phosphate in the cytosol. Imidazoleglycerol-phosphate dehydratase (EC 4.2.1.19), encoded by WP_050739874.1.
- L-Glutamate + 3-(Imidazol-4-yl)-2-oxopropyl phosphate → 2-Oxoglutarate + L-Histidinol phosphate in the cytosol. Histidinol-phosphate transaminase (EC 2.6.1.9), encoded by WP_050739875.1.
- H2O + L-Histidinol phosphate → L-Histidinol + Phosphate in the cytosol. Histidinol-phosphatase (EC 3.1.3.15), encoded by WP_050739269.1 or WP_050739874.1.
- H2O + L-Histidinol + 2 Nicotinamide adenine dinucleotide → 3 H+ + L-Histidine + 2 Nicotinamide adenine dinucleotide - reduced in the cytosol. Histidinol dehydrogenase (EC 1.1.1.23), encoded by WP_050739876.1.
- ATP + Alpha-D-Ribose 5-phosphate ⇌ AMP + H+ + 5-Phospho-alpha-D-ribose 1-diphosphate in the cytosol. Phosphoribosylpyrophosphate synthetase (EC 2.7.6.1), encoded by WP_050738653.1.
- ATP + 5-Phospho-alpha-D-ribose 1-diphosphate → Diphosphate + 1-(5-Phosphoribosyl)-ATP in the cytosol. ATP phosphoribosyltransferase (EC 2.4.2.17), encoded by WP_083439468.1.
- H2O + 1-(5-Phosphoribosyl)-ATP → H+ + Diphosphate + 1-(5-Phosphoribosyl)-AMP in the cytosol. Phosphoribosyl-ATP pyrophosphatase (EC 3.6.1.31), encoded by WP_050739870.1.

Genes: WP_083439468.1, WP_050739876.1, WP_050739269.1, WP_050739874.1, WP_050739875.1, WP_050739871.1, WP_050739873.1, WP_050739870.1, WP_050739872.1, WP_050738653.1